EMBL GEMs Pseudoalteromonas tunicata D2: Exchange and demand reactions
Organism: Pseudoalteromonas tunicata D2
178 reactions.

Boundary reactions, extracellular space, both ways: D-Glucose; H2O; 2',3'-Cyclic AMP; 2',3'-Cyclic CMP; 2',3'-Cyclic GMP; 2',3'-Cyclic UMP; H+; Bicarbonate; 2-Phosphoglycolate; L-Leucine; 3'-AMP; 3'-cmp; 3'-GMP; 3 Hydroxyphenylacetic acid; 3-Methylbutanoic acid; 3'-UMP; L-Alanine; Chloride; Dextrin; Starch; L-Arabinose; 4-Aminobutanoate; Acetaldehyde; N-Acetyl-D-galactosamine 1-phosphate; N-Acetyl-D-glucosamine 1-phosphate; Acetate; Choline; Phosphate; Adenosine; Inosine; Ammonium; Adenine; L-Malate; L-Asparagine; D-Alanine; L-Glutamine; Glycine; L-Serine; L-Threonine; Allantoin; AMP; Cys-Gly; Maltose; Amylose (n=300 repeat units, alpha-1,4-glc); Fe3+; L-Lysine; L-Aspartate; Arsenite; Arsenate; Potassium; L-Proline; Methanol; Butyrate (n-C4:0); Benzoate; Calcium; 1,5-Diaminopentane; Citrate; Magnesium; Mn2+; Co2+; Zinc; Succinate; Formate; Cold adapted KDO(2)-lipid (A); Oxalate; CMP; CO2; Core oligosaccharide lipid A; Coprogen; Coprogen unloaded (no Fe(III)); Cu2+; O2; L-Glutamate; Cytidine; Deoxyadenosine; Deoxyinosine; DAMP; Decanoate (n-C10:0); DCMP; Deoxycytidine; Dodecanoate (n-C12:0); 2-Dehydro-3-deoxy-D-gluconate; DGMP; Deoxyguanosine; DIMP; D-Lactate; D-Serine; DTMP; DUMP; Deoxyuridine; Phosphoethanolamine KDO(2)-lipid (A); Hexadecanoate (n-C16:0); Hexadecenoate (n-C16:1); Octadecanoate (n-C18:0); Octadecenoate (n-C18:1); Tetradecanoate (n-C14:0); Ethanolamine; Ethanol; H2; Fe2+; Enterochelin; Fe-enterobactin; D-Fructose; L-Fucose; D-Glucose 1-phosphate; Sn-Glycero-3-phosphoethanolamine; Alpha-D-Galactose 1-phosphate; D-Galactose; Reduced glutathione; D-Gluconate; D-Glucuronate 1-phosphate; D-Glucuronate; Glycine betaine; Glycolate; Glycogen (n=1500 repeat units) (glc alpha 1,4/6 glc); Glycerol; GMP; Oxidized glutathione; Hydrogen peroxide; Guanine; Hydrogen sulfide; Hypoxanthine; Taurine; Isobutyrate; L-Isoleucine; IMP; KDO(2)-lipid IV(A); Lactose; L-alanine-L-glutamate; L-Lactate; Laminaribiose; Laminarin (n=30 repeat units, beta -1,3 glc); Maltoheptaose; D-Mannose; Melibiose; Undecaprenyl diphosphate; NMN; Nitrite; N Ribosylnicotinamide C11H15N2O5; Nitrate; Nitric oxide; Uridine; Octanoate (n-C8:0); Propionate (n-C3:0); L-Prolinylglycine; Putrescine; Pyruvate; UDPglucose; Sulfate; L-Tyrosine.
Boundary reactions, extracellular space, both ways: L-Valine; Spermidine; UDPgalactose; Urea; Salmochelin-S4-Fe-III; Salmochelin-S4; D-Sorbitol; Sulfite; Sulfur; Sucrose; Thymidine; Toluene; Trehalose; Thiosulfate; Tetradecenoate (n-C14:1); UDP-N-acetyl-D-glucosamine; Undecaprenyl phosphate; UDP-N-acetyl-D-galactosamine; UDP-D-glucuronate; Xanthosine 5'-phosphate; Xanthosine.
Boundary reactions, cytosol, leaves the system: 2-Octaprenyl-6-hydroxyphenol; 4-Hydroxy-benzyl alcohol; 5'-deoxyribose; Heme O; Lipoate (protein bound); (2R,4S)-2-methyl-2,3,3,4-tetrahydroxytetrahydrofuran; Siroheme.